L-glutamine degradation I

Organism: Solanum melongena
Source: EggplantCyc enzyme list, placed on PMN pathways by enzyme name (computationally predicted pathway/genome database)

Reaction steps:
1. L-glutamine + H2O => L-glutamate + ammonia + H+ (EC 3.5.1.38, 3.5.1.2; GLUTAMIN-RXN)
   enzyme: glutaminase, encoded by SME2.5_12406.1_G00002.1, SME2.5_00049.1_G00018.1, SME2.5_01980.1_G00004.1, SME2.5_00059.1_G00016.1, SME2.5_00098.1_G00016.1, SME2.5_00125.1_G00002.1, SME2.5_28481.1_G00001.1, SME2.5_00183.1_G00007.1, SME2.5_04526.1_G00001.1, SME2.5_00381.1_G00005.1, SME2.5_00411.1_G00012.1, SME2.5_00414.1_G00009.1, SME2.5_00743.1_G00007.1, SME2.5_00743.1_G00009.1, SME2.5_00743.1_G00010.1, SME2.5_06891.1_G00002.1, SME2.5_08977.1_G00002.1, SME2.5_09092.1_G00002.1, SME2.5_01339.1_G00003.1, SME2.5_01412.1_G00003.1, SME2.5_00008.1_G00017.1, SME2.5_10464.1_G00001.1, SME2.5_00017.1_G00025.1, SME2.5_01570.1_G00006.1, SME2.5_00019.1_G00025.1, SME2.5_01597.1_G00002.1, SME2.5_01597.1_G00004.1, SME2.5_00027.1_G00020.1, SME2.5_00036.1_G00006.1

Genes (29): SME2.5_12406.1_G00002.1, SME2.5_00049.1_G00018.1, SME2.5_01980.1_G00004.1, SME2.5_00059.1_G00016.1, SME2.5_00098.1_G00016.1, SME2.5_00125.1_G00002.1, SME2.5_28481.1_G00001.1, SME2.5_00183.1_G00007.1, SME2.5_04526.1_G00001.1, SME2.5_00381.1_G00005.1, SME2.5_00411.1_G00012.1, SME2.5_00414.1_G00009.1, SME2.5_00743.1_G00007.1, SME2.5_00743.1_G00009.1, SME2.5_00743.1_G00010.1, SME2.5_06891.1_G00002.1, SME2.5_08977.1_G00002.1, SME2.5_09092.1_G00002.1, SME2.5_01339.1_G00003.1, SME2.5_01412.1_G00003.1, SME2.5_00008.1_G00017.1, SME2.5_10464.1_G00001.1, SME2.5_00017.1_G00025.1, SME2.5_01570.1_G00006.1, SME2.5_00019.1_G00025.1, SME2.5_01597.1_G00002.1, SME2.5_01597.1_G00004.1, SME2.5_00027.1_G00020.1, SME2.5_00036.1_G00006.1

Identifier: GLUTAMINDEG-PWY
Pathway class: L-glutamine Degradation
Linked pathways: L-glutamate -> L-glutamate degradation II
Evidence in the reference record: experimental

Summary (from the reference record of this pathway):
General Background

L-glutamine is the amino group donor for many cellular biosynthetic reactions and serves as a storage reservoir of ammonia, playing an important role in nitrogen metabolism. In eukaryotes, L-glutamine is converted to L-glutamate by glutaminase, the enzyme responsible for L-glutamine catabolism. In plants, bacteria, and archaea, L-glutamine can also be converted to L-glutamate by the reversible glutamate synthase reaction, also known as GOGAT for glutamine: α-oxoglutarate aminotransferase (see pathway glutamine degradation II). [Voet04, Gottschalk86]

About This Pathway

Wild-type Escherichia coli K-12 grows only poorly on L-glutamine as the sole source of carbon, although mutants that gain the ability to utilize L-glutamine can be isolated easily [PMID 6115851]. In contrast, L-glutamine supports rapid growth as the sole source of nitrogen, although growth is biphasic with a transition in mid-log phase [PMID 12218022]. No mutants unable to utilize L-glutamine as the sole source of nitrogen have been identified.

Two enzymes able to degrade L-glutamine, glutaminase and glutaminase B, were purified from Escherichia coli B; no mutants were identified at the time, and thus the identity of the genes encoding them has not been established. Recently, two genes encoding glutaminases with properties resembling those of glutaminase A and B have been identified in Escherichia coli K-12 [PMID 18459799]. Reviewed in Reitzer, L., Catabolism of Amino Acids and Related Compounds, Module 3.4.7 [ECOSAL].
